Organism: Gallus gallus

Receptors in cell-cell communication lists:
- PLXNA1: listed by ConnectomeDB2025; inferred from the human pair; PMID 25313870, 26633812
- PLXNA2: listed by ConnectomeDB2025; inferred from the human pair; PMID 25313870
- PLXNB3: listed by ConnectomeDB2025; inferred from the human pair; PMID 15218527

Ligand: SEMA5A